Pathway: Starch and sucrose metabolism - Homoserinimonas hongtaonis
KEGG pathway salc00500
Organism: Homoserinimonas hongtaonis (Prokaryotes > Bacteria > Actinomycetota > Homoserinimonas)
Genes are placed on KEGG's reference pathway by orthology. The organism may not use every step.
Class: Metabolism > Carbohydrate metabolism

[Glycogen biosynthesis, glucose-1P => glycogen/starch (module M00854, partly present)]
1. D-Glucose 1-phosphate => UDP-glucose. UTP + D-Glucose 1-phosphate <=> Diphosphate + UDP-glucose (R00289, EC 2.7.7.9). Catalysed by UTP--glucose-1-phosphate uridylyltransferase: galU (C2138_10280).
2. UDP-glucose => Amylose. Reaction R00292. No gene is listed for this step.
3. From the substrate of step 1: D-Glucose 1-phosphate => ADP-glucose. ATP + D-Glucose 1-phosphate <=> Diphosphate + ADP-glucose (R00948, EC 2.7.7.27). Catalysed by glucose-1-phosphate adenylyltransferase: glgC (C2138_06375).
4. ADP-glucose => Amylose. Reaction R02421. No gene is listed for this step.
5. Amylose <=> Starch (R02110, EC 2.4.1.18). Catalysed by 1,4-alpha-glucan branching enzyme: C2138_08580.

[Further reactions]
- Starch => D-Glucose 1-phosphate. Starch + Orthophosphate <=> Amylose + D-Glucose 1-phosphate (R02111, EC 2.4.1.1). Catalysed by glycogen debranching enzyme: glgX (C2138_08540).
- D-Glucose 1-phosphate <=> D-Glucose 6-phosphate (R08639, EC 5.4.2.2). Catalysed by phosphoglucomutase: C2138_00415.
- D-Glucose => D-Glucose 6-phosphate. ATP + D-Glucose <=> ADP + D-Glucose 6-phosphate (R00299, EC 2.7.1.2). Catalysed by glucokinase: C2138_04285; glucokinase: C2138_01375, C2138_05720.
- D-Glucose 6-phosphate <=> D-Fructose 6-phosphate (R00771, EC 5.3.1.9). Catalysed by glucose-6-phosphate isomerase: C2138_06460.
- UDP-glucose + D-Glucose 6-phosphate => alpha,alpha'-Trehalose 6-phosphate. UDP-glucose + alpha-D-Glucose 6-phosphate <=> UDP + alpha,alpha'-Trehalose 6-phosphate (R02737, EC 2.4.1.15). Catalysed by trehalose 6-phosphate synthase: otsA (C2138_03275).
- alpha,alpha'-Trehalose 6-phosphate => alpha,alpha-Trehalose. alpha,alpha'-Trehalose 6-phosphate + H2O <=> alpha,alpha-Trehalose + Orthophosphate (R02778, EC 3.1.3.12). Catalysed by trehalose 6-phosphate phosphatase: otsB (C2138_03280).
- D-Glucose 1-phosphate + ADP-glucose => alpha-Maltose 1-phosphate. ADP-glucose + D-Glucose 1-phosphate <=> ADP + alpha-Maltose 1-phosphate (R11530, EC 2.4.1.342). Catalysed by alpha-maltose-1-phosphate synthase: C2138_06370.
- alpha-Maltose 1-phosphate => Amylose. alpha-Maltose 1-phosphate + Amylose(n) <=> Orthophosphate + Amylose(n+2) (R09994, EC 2.4.99.16). Catalysed by starch synthase (maltosyl-transferring): C2138_08575.
- Cellobiose => D-Glucose. Cellobiose + H2O <=> 2 D-Glucose (R00306, EC 3.2.1.21). Catalysed by beta-glucosidase: C2138_00390, C2138_10460.
- Cellodextrin => Cellobiose + D-Glucose. Cellodextrin + (n-2) H2O <=> (n-2) D-Glucose + Cellobiose (R02887, EC 3.2.1.21). Catalysed by beta-glucosidase: C2138_00390, C2138_10460.
- Starch <=> Dextrin + Maltose (R02112, EC 3.2.1.1). Catalysed by maltose alpha-D-glucosyltransferase / alpha-amylase: treS (C2138_06350).
- Maltose => D-Glucose. Maltose + H2O <=> 2 D-Glucose (R00028, EC 3.2.1.20). Catalysed by alpha-glucosidase: C2138_01020.
- Maltose <=> alpha,alpha-Trehalose (R01557, EC 5.4.99.16). Catalysed by maltose alpha-D-glucosyltransferase / alpha-amylase: treS.
- Maltodextrin => Maltose. Maltodextrin + H2O <=> Maltose (R11262, EC 3.2.1.1). Catalysed by maltose alpha-D-glucosyltransferase / alpha-amylase: treS.
- Sucrose => D-Glucose + D-Fructose. Sucrose + H2O <=> D-Fructose + D-Glucose (R00801, EC 3.2.1.20). Catalysed by alpha-glucosidase: C2138_01020.
- beta-D-Glucoside => D-Glucose. beta-D-Glucoside + H2O <=> D-Glucose + ROH (R03527, EC 3.2.1.21). Catalysed by beta-glucosidase: C2138_00390, C2138_10460.
